# Fatty acid biosynthesis - Pseudomonas cannabina pv. alisalensis
KEGG pathway pcab00061
Organism: Pseudomonas cannabina pv. alisalensis (Prokaryotes > Bacteria > other Gammaproteobacteria > Pseudomonas)
The steps and any description are KEGG's general ones. This genome's genes are matched to them by orthology.
Class: Metabolism > Lipid metabolism

[Fatty acid biosynthesis, elongation (module M00083, complete in this genome)]
(1) Acetyl-[acyl-carrier protein] + Malonyl-[acyl-carrier protein] => Acetoacetyl-[acp]. Acetyl-[acyl-carrier protein] + Malonyl-[acyl-carrier protein] <=> Acetoacetyl-[acp] + CO2 + Acyl-carrier protein (R04355, EC 2.3.1.179, 2.3.1.41). Catalysed by 3-oxoacyl-[acyl-carrier-protein] synthase I: fabB (JGS08_16780); 3-oxoacyl-[acyl-carrier-protein] synthase II: fabF (JGS08_09005).
(2) Acetoacetyl-[acp] <=> (3R)-3-Hydroxybutanoyl-[acyl-carrier protein]. (3R)-3-Hydroxybutanoyl-[acyl-carrier protein] + NADP+ <=> Acetoacetyl-[acp] + NADPH + H+ (R04533, EC 1.1.1.100). Catalysed by 3-oxoacyl-[acyl-carrier protein] reductase: fabG (JGS08_08995), JGS08_17420, JGS08_21370, JGS08_22695.
(3) (3R)-3-Hydroxybutanoyl-[acyl-carrier protein] <=> But-2-enoyl-[acyl-carrier protein]. (3R)-3-Hydroxybutanoyl-[acyl-carrier protein] <=> But-2-enoyl-[acyl-carrier protein] + H2O (R04428, EC 4.2.1.59). Catalysed by 3-hydroxyacyl-[acyl-carrier protein] dehydratase / trans-2-decenoyl-[acyl-carrier protein] isomerase: fabA (JGS08_16775); 3-hydroxyacyl-[acyl-carrier-protein] dehydratase: fabZ (JGS08_07680).
(4) But-2-enoyl-[acyl-carrier protein] <=> Butyryl-[acp]. Butyryl-[acp] + NAD+ <=> But-2-enoyl-[acyl-carrier protein] + NADH + H+ (R04429, EC 1.3.1.9). Catalysed by enoyl-[acyl-carrier protein] reductase I: JGS08_09510. Alternatively: Butyryl-[acp] + NADP+ <=> But-2-enoyl-[acyl-carrier protein] + NADPH + H+ (R04430, EC 1.3.1.10). Catalysed by enoyl-[acyl-carrier protein] reductase I: JGS08_09510.
(5) Butyryl-[acp] + Malonyl-[acyl-carrier protein] => 3-Oxohexanoyl-[acp]. Butyryl-[acp] + Malonyl-[acyl-carrier protein] <=> 3-Oxohexanoyl-[acp] + CO2 + Acyl-carrier protein (R04952, EC 2.3.1.179, 2.3.1.41). Catalysed by 3-oxoacyl-[acyl-carrier-protein] synthase I: fabB; 3-oxoacyl-[acyl-carrier-protein] synthase II: fabF.
(6) 3-Oxohexanoyl-[acp] <=> (3R)-3-Hydroxyhexanoyl-[acyl-carrier protein]. (3R)-3-Hydroxyhexanoyl-[acyl-carrier protein] + NADP+ <=> 3-Oxohexanoyl-[acp] + NADPH + H+ (R04953, EC 1.1.1.100). Catalysed by 3-oxoacyl-[acyl-carrier protein] reductase: fabG, JGS08_17420, JGS08_21370, JGS08_22695.
(7) (3R)-3-Hydroxyhexanoyl-[acyl-carrier protein] <=> trans-Hex-2-enoyl-[acp]. (3R)-3-Hydroxyhexanoyl-[acyl-carrier protein] <=> trans-Hex-2-enoyl-[acp] + H2O (R04954, EC 4.2.1.59). Catalysed by 3-hydroxyacyl-[acyl-carrier protein] dehydratase / trans-2-decenoyl-[acyl-carrier protein] isomerase: fabA; 3-hydroxyacyl-[acyl-carrier-protein] dehydratase: fabZ.
(8) trans-Hex-2-enoyl-[acp] <=> Hexanoyl-[acp]. Hexanoyl-[acp] + NAD+ <=> trans-Hex-2-enoyl-[acp] + NADH + H+ (R04955, EC 1.3.1.9). Catalysed by enoyl-[acyl-carrier protein] reductase I: JGS08_09510. Alternatively: Hexanoyl-[acp] + NADP+ <=> trans-Hex-2-enoyl-[acp] + NADPH + H+ (R04956, EC 1.3.1.10). Catalysed by enoyl-[acyl-carrier protein] reductase I: JGS08_09510.
(9) Hexanoyl-[acp] + Malonyl-[acyl-carrier protein] => 3-Oxooctanoyl-[acp]. Hexanoyl-[acp] + Malonyl-[acyl-carrier protein] <=> 3-Oxooctanoyl-[acp] + CO2 + Acyl-carrier protein (R04957, EC 2.3.1.179, 2.3.1.41). Catalysed by 3-oxoacyl-[acyl-carrier-protein] synthase I: fabB; 3-oxoacyl-[acyl-carrier-protein] synthase II: fabF.
(10) 3-Oxooctanoyl-[acp] <=> (3R)-3-Hydroxyoctanoyl-[acyl-carrier protein]. (3R)-3-Hydroxyoctanoyl-[acyl-carrier protein] + NADP+ <=> 3-Oxooctanoyl-[acp] + NADPH + H+ (R04536, EC 1.1.1.100). Catalysed by 3-oxoacyl-[acyl-carrier protein] reductase: fabG, JGS08_17420, JGS08_21370, JGS08_22695.
(11) (3R)-3-Hydroxyoctanoyl-[acyl-carrier protein] <=> trans-Oct-2-enoyl-[acp]. (3R)-3-Hydroxyoctanoyl-[acyl-carrier protein] <=> trans-Oct-2-enoyl-[acp] + H2O (R04537, EC 4.2.1.59). Catalysed by 3-hydroxyacyl-[acyl-carrier protein] dehydratase / trans-2-decenoyl-[acyl-carrier protein] isomerase: fabA; 3-hydroxyacyl-[acyl-carrier-protein] dehydratase: fabZ.
(12) trans-Oct-2-enoyl-[acp] <=> Octanoyl-[acp]. Octanoyl-[acp] + NAD+ <=> trans-Oct-2-enoyl-[acp] + NADH + H+ (R04958, EC 1.3.1.9). Catalysed by enoyl-[acyl-carrier protein] reductase I: JGS08_09510. Alternatively: Octanoyl-[acp] + NADP+ <=> trans-Oct-2-enoyl-[acp] + NADPH + H+ (R04959, EC 1.3.1.10). Catalysed by enoyl-[acyl-carrier protein] reductase I: JGS08_09510.
(13) Octanoyl-[acp] + Malonyl-[acyl-carrier protein] => 3-Oxodecanoyl-[acp]. Octanoyl-[acp] + Malonyl-[acyl-carrier protein] <=> 3-Oxodecanoyl-[acp] + CO2 + Acyl-carrier protein (R04960, EC 2.3.1.179, 2.3.1.41). Catalysed by 3-oxoacyl-[acyl-carrier-protein] synthase I: fabB; 3-oxoacyl-[acyl-carrier-protein] synthase II: fabF.
(14) 3-Oxodecanoyl-[acp] <=> (3R)-3-Hydroxydecanoyl-[acyl-carrier protein]. (3R)-3-Hydroxydecanoyl-[acyl-carrier protein] + NADP+ <=> 3-Oxodecanoyl-[acp] + NADPH (R04534, EC 1.1.1.100). Catalysed by 3-oxoacyl-[acyl-carrier protein] reductase: fabG, JGS08_17420, JGS08_21370, JGS08_22695.
(15) (3R)-3-Hydroxydecanoyl-[acyl-carrier protein] <=> trans-Dec-2-enoyl-[acp]. (3R)-3-Hydroxydecanoyl-[acyl-carrier protein] <=> trans-Dec-2-enoyl-[acp] + H2O (R04535, EC 4.2.1.59). Catalysed by 3-hydroxyacyl-[acyl-carrier protein] dehydratase / trans-2-decenoyl-[acyl-carrier protein] isomerase: fabA; 3-hydroxyacyl-[acyl-carrier-protein] dehydratase: fabZ.
(16) trans-Dec-2-enoyl-[acp] <=> Decanoyl-[acp]. Decanoyl-[acp] + NAD+ <=> trans-Dec-2-enoyl-[acp] + NADH + H+ (R04961, EC 1.3.1.9). Catalysed by enoyl-[acyl-carrier protein] reductase I: JGS08_09510. Alternatively: Decanoyl-[acp] + NADP+ <=> trans-Dec-2-enoyl-[acp] + NADPH + H+ (R04962, EC 1.3.1.10). Catalysed by enoyl-[acyl-carrier protein] reductase I: JGS08_09510.
(17) Decanoyl-[acp] + Malonyl-[acyl-carrier protein] => 3-Oxododecanoyl-[acp]. Decanoyl-[acp] + Malonyl-[acyl-carrier protein] <=> 3-Oxododecanoyl-[acp] + CO2 + Acyl-carrier protein (R04963, EC 2.3.1.179, 2.3.1.41). Catalysed by 3-oxoacyl-[acyl-carrier-protein] synthase I: fabB; 3-oxoacyl-[acyl-carrier-protein] synthase II: fabF.
(18) 3-Oxododecanoyl-[acp] <=> (3R)-3-Hydroxydodecanoyl-[acyl-carrier protein]. (3R)-3-Hydroxydodecanoyl-[acyl-carrier protein] + NADP+ <=> 3-Oxododecanoyl-[acp] + NADPH + H+ (R04964, EC 1.1.1.100). Catalysed by 3-oxoacyl-[acyl-carrier protein] reductase: fabG, JGS08_17420, JGS08_21370, JGS08_22695.
(19) (3R)-3-Hydroxydodecanoyl-[acyl-carrier protein] <=> trans-Dodec-2-enoyl-[acp]. (3R)-3-Hydroxydodecanoyl-[acyl-carrier protein] <=> trans-Dodec-2-enoyl-[acp] + H2O (R04965, EC 4.2.1.59). Catalysed by 3-hydroxyacyl-[acyl-carrier protein] dehydratase / trans-2-decenoyl-[acyl-carrier protein] isomerase: fabA; 3-hydroxyacyl-[acyl-carrier-protein] dehydratase: fabZ.
(20) trans-Dodec-2-enoyl-[acp] <=> Dodecanoyl-[acyl-carrier protein]. Dodecanoyl-[acyl-carrier protein] + NAD+ <=> trans-Dodec-2-enoyl-[acp] + NADH + H+ (R04724, EC 1.3.1.9). Catalysed by enoyl-[acyl-carrier protein] reductase I: JGS08_09510. Alternatively: Dodecanoyl-[acyl-carrier protein] + NADP+ <=> trans-Dodec-2-enoyl-[acp] + NADPH + H+ (R04725, EC 1.3.1.10). Catalysed by enoyl-[acyl-carrier protein] reductase I: JGS08_09510.
(21) Dodecanoyl-[acyl-carrier protein] + Malonyl-[acyl-carrier protein] => 3-Oxotetradecanoyl-[acp]. Dodecanoyl-[acyl-carrier protein] + Malonyl-[acyl-carrier protein] <=> 3-Oxotetradecanoyl-[acp] + CO2 + Acyl-carrier protein (R04726, EC 2.3.1.179, 2.3.1.41). Catalysed by 3-oxoacyl-[acyl-carrier-protein] synthase I: fabB; 3-oxoacyl-[acyl-carrier-protein] synthase II: fabF.
(22) 3-Oxotetradecanoyl-[acp] <=> (3R)-3-Hydroxytetradecanoyl-[acyl-carrier protein]. (3R)-3-Hydroxytetradecanoyl-[acyl-carrier protein] + NADP+ <=> 3-Oxotetradecanoyl-[acp] + NADPH + H+ (R04566, EC 1.1.1.100). Catalysed by 3-oxoacyl-[acyl-carrier protein] reductase: fabG, JGS08_17420, JGS08_21370, JGS08_22695.
(23) (3R)-3-Hydroxytetradecanoyl-[acyl-carrier protein] <=> trans-Tetradec-2-enoyl-[acp]. (3R)-3-Hydroxytetradecanoyl-[acyl-carrier protein] <=> trans-Tetradec-2-enoyl-[acp] + H2O (R04568, EC 4.2.1.59). Catalysed by 3-hydroxyacyl-[acyl-carrier protein] dehydratase / trans-2-decenoyl-[acyl-carrier protein] isomerase: fabA; 3-hydroxyacyl-[acyl-carrier-protein] dehydratase: fabZ.
(24) trans-Tetradec-2-enoyl-[acp] <=> Tetradecanoyl-[acp]. Tetradecanoyl-[acp] + NAD+ <=> trans-Tetradec-2-enoyl-[acp] + NADH + H+ (R04966, EC 1.3.1.9). Catalysed by enoyl-[acyl-carrier protein] reductase I: JGS08_09510. Alternatively: Tetradecanoyl-[acp] + NADP+ <=> trans-Tetradec-2-enoyl-[acp] + NADPH + H+ (R04967, EC 1.3.1.10). Catalysed by enoyl-[acyl-carrier protein] reductase I: JGS08_09510.
(25) Tetradecanoyl-[acp] + Malonyl-[acyl-carrier protein] => 3-Oxohexadecanoyl-[acp]. Tetradecanoyl-[acp] + Malonyl-[acyl-carrier protein] <=> 3-Oxohexadecanoyl-[acp] + CO2 + Acyl-carrier protein (R04968, EC 2.3.1.179, 2.3.1.41). Catalysed by 3-oxoacyl-[acyl-carrier-protein] synthase I: fabB; 3-oxoacyl-[acyl-carrier-protein] synthase II: fabF.
(26) 3-Oxohexadecanoyl-[acp] <=> (3R)-3-Hydroxypalmitoyl-[acyl-carrier protein]. (3R)-3-Hydroxypalmitoyl-[acyl-carrier protein] + NADP+ <=> 3-Oxohexadecanoyl-[acp] + NADPH + H+ (R04543, EC 1.1.1.100). Catalysed by 3-oxoacyl-[acyl-carrier protein] reductase: fabG, JGS08_17420, JGS08_21370, JGS08_22695.
(27) (3R)-3-Hydroxypalmitoyl-[acyl-carrier protein] <=> trans-Hexadec-2-enoyl-[acp]. (3R)-3-Hydroxypalmitoyl-[acyl-carrier protein] <=> trans-Hexadec-2-enoyl-[acp] + H2O (R04544, EC 4.2.1.59). Catalysed by 3-hydroxyacyl-[acyl-carrier protein] dehydratase / trans-2-decenoyl-[acyl-carrier protein] isomerase: fabA; 3-hydroxyacyl-[acyl-carrier-protein] dehydratase: fabZ.
(28) trans-Hexadec-2-enoyl-[acp] <=> Hexadecanoyl-[acp]. Hexadecanoyl-[acp] + NAD+ <=> trans-Hexadec-2-enoyl-[acp] + NADH + H+ (R04969, EC 1.3.1.9). Catalysed by enoyl-[acyl-carrier protein] reductase I: JGS08_09510. Alternatively: Hexadecanoyl-[acp] + NADP+ <=> trans-Hexadec-2-enoyl-[acp] + NADPH + H+ (R04970, EC 1.3.1.10). Catalysed by enoyl-[acyl-carrier protein] reductase I: JGS08_09510.

[Fatty acid biosynthesis, initiation (module M00082, complete in this genome)]
(1) Acetyl-CoA <=> Malonyl-CoA. ATP + Acetyl-CoA + HCO3- <=> ADP + Orthophosphate + Malonyl-CoA (R00742, EC 6.4.1.2). Catalysed by acetyl-CoA carboxylase, biotin carboxylase subunit: accC (JGS08_23215); acetyl-CoA carboxylase carboxyl transferase subunit alpha: accA (JGS08_07705); acetyl-CoA carboxylase carboxyl transferase subunit beta: JGS08_09085; acetyl-CoA carboxylase biotin carboxyl carrier protein: JGS08_23210; acetyl-CoA/propionyl-CoA/long-chain acyl-CoA carboxylase, biotin carboxylase, biotin carboxyl carrier protein: JGS08_23980.
(2) Malonyl-CoA => Malonyl-[acyl-carrier protein]. Malonyl-CoA + Acyl-carrier protein <=> CoA + Malonyl-[acyl-carrier protein] (R01626, EC 2.3.1.39). Catalysed by [acyl-carrier-protein] S-malonyltransferase: fabD (JGS08_08990).
(3) From the substrate of step 1: Acetyl-CoA => Acetyl-[acyl-carrier protein]. Reaction R01624. No gene is listed for this step.
(4) Acetyl-[acyl-carrier protein] + Malonyl-[acyl-carrier protein] => Acetoacetyl-[acp]. Reaction R04355 (fabB, fabF), as in step 1 of module M00083.
* Alternative to steps 3-4: Acetyl-CoA + Malonyl-[acyl-carrier protein] => Acetoacetyl-[acp]. Acetyl-CoA + Malonyl-[acyl-carrier protein] <=> Acetoacetyl-[acp] + CoA + CO2 (R10707, EC 2.3.1.180). Catalysed by 3-oxoacyl-[acyl-carrier-protein] synthase III: JGS08_18035.

[Further reactions]
* Hexadecanoic acid => Palmitoyl-CoA. ATP + Hexadecanoic acid + CoA <=> AMP + Palmitoyl-CoA + Diphosphate (R01280, EC 6.2.1.3). Catalysed by long-chain-fatty-acid---CoA ligase: JGS08_19775, JGS08_19780.
* Acyl-[acyl-carrier protein] + Malonyl-[acyl-carrier protein] => 3-Oxoacyl-[acyl-carrier protein]. Acyl-[acyl-carrier protein] + Malonyl-[acyl-carrier protein] <=> 3-Oxoacyl-[acyl-carrier protein] + CO2 + Acyl-carrier protein (R02768, EC 2.3.1.179, 2.3.1.41). Catalysed by 3-oxoacyl-[acyl-carrier-protein] synthase I: fabB; 3-oxoacyl-[acyl-carrier-protein] synthase II: fabF.
* 3-Oxoacyl-[acyl-carrier protein] <=> (3R)-3-Hydroxyacyl-[acyl-carrier protein]. (3R)-3-Hydroxyacyl-[acyl-carrier protein] + NADP+ <=> 3-Oxoacyl-[acyl-carrier protein] + NADPH + H+ (R02767, EC 1.1.1.100). Catalysed by 3-oxoacyl-[acyl-carrier protein] reductase: fabG, JGS08_17420, JGS08_21370, JGS08_22695.
* (3R)-3-Hydroxyacyl-[acyl-carrier protein] <=> trans-2,3-Dehydroacyl-[acyl-carrier protein]. (3R)-3-Hydroxyacyl-[acyl-carrier protein] <=> trans-2,3-Dehydroacyl-[acyl-carrier protein] + H2O (R10208, EC 4.2.1.59). Catalysed by 3-hydroxyacyl-[acyl-carrier protein] dehydratase / trans-2-decenoyl-[acyl-carrier protein] isomerase: fabA; 3-hydroxyacyl-[acyl-carrier-protein] dehydratase: fabZ.
* trans-2,3-Dehydroacyl-[acyl-carrier protein] <=> Acyl-[acyl-carrier protein]. Acyl-[acyl-carrier protein] + NAD+ <=> trans-2,3-Dehydroacyl-[acyl-carrier protein] + NADH + H+ (R01403, EC 1.3.1.9). Catalysed by enoyl-[acyl-carrier protein] reductase I: JGS08_09510.
* trans-2,3-Dehydroacyl-[acyl-carrier protein] <=> Acyl-[acyl-carrier protein]. Acyl-[acyl-carrier protein] + NADP+ <=> trans-2,3-Dehydroacyl-[acyl-carrier protein] + NADPH + H+ (R01404, EC 1.3.1.10). Catalysed by enoyl-[acyl-carrier protein] reductase I: JGS08_09510.
* Hexadecanoyl-[acp] + Malonyl-[acyl-carrier protein] => 3-Oxostearoyl-[acp]. Hexadecanoyl-[acp] + Malonyl-[acyl-carrier protein] <=> 3-Oxostearoyl-[acp] + Acyl-carrier protein + CO2 (R07762, EC 2.3.1.179, 2.3.1.41). Catalysed by 3-oxoacyl-[acyl-carrier-protein] synthase I: fabB; 3-oxoacyl-[acyl-carrier-protein] synthase II: fabF.
* 3-Oxostearoyl-[acp] <=> (3R)-3-Hydroxyoctadecanoyl-[acyl-carrier protein]. 3-Oxostearoyl-[acp] + NADPH + H+ <=> (3R)-3-Hydroxyoctadecanoyl-[acyl-carrier protein] + NADP+ (R07763, EC 1.1.1.100). Catalysed by 3-oxoacyl-[acyl-carrier protein] reductase: fabG, JGS08_17420, JGS08_21370, JGS08_22695.
* (3R)-3-Hydroxyoctadecanoyl-[acyl-carrier protein] <=> (2E)-Octadecenoyl-[acp]. (3R)-3-Hydroxyoctadecanoyl-[acyl-carrier protein] <=> (2E)-Octadecenoyl-[acp] + H2O (R07764, EC 2.3.1.-, 4.2.1.-). Catalysed by 3-hydroxyacyl-[acyl-carrier-protein] dehydratase: fabZ.
* (2E)-Octadecenoyl-[acp] <=> Octadecanoyl-[acyl-carrier protein]. (2E)-Octadecenoyl-[acp] + NADH + H+ <=> Octadecanoyl-[acyl-carrier protein] + NAD+ (R07765, EC 1.3.1.9). Catalysed by enoyl-[acyl-carrier protein] reductase I: JGS08_09510.
* trans-Dec-2-enoyl-[acp] <=> cis-Dec-3-enoyl-[acp] (R07639, EC 5.3.3.14). Catalysed by 3-hydroxyacyl-[acyl-carrier protein] dehydratase / trans-2-decenoyl-[acyl-carrier protein] isomerase: fabA.
* Long-chain fatty acid => Long-chain acyl-CoA. ATP + Long-chain fatty acid + CoA <=> AMP + Diphosphate + Long-chain acyl-CoA (R00390, EC 6.2.1.3). Catalysed by long-chain-fatty-acid---CoA ligase: JGS08_19775, JGS08_19780.

[Compounds on the reference map, across all species]
Acetyl-CoA; Malonyl-CoA; Palmitoyl-CoA; Acyl-[acyl-carrier protein]; Acyl-carrier protein; Hexadecanoic acid; Malonate; Long-chain fatty acid; 3-Oxoacyl-[acyl-carrier protein]; trans-2,3-Dehydroacyl-[acyl-carrier protein]; (9Z)-Octadecenoic acid; Oleoyl-[acyl-carrier protein]; Malonyl-[acyl-carrier protein]; (3R)-3-Hydroxyacyl-[acyl-carrier protein]; Octadecanoic acid; Decanoic acid; Dodecanoic acid; Long-chain acyl-CoA; Acetyl-[acyl-carrier protein]; Octadecanoyl-[acyl-carrier protein]; cis-Dec-3-enoyl-[acp]; But-2-enoyl-[acyl-carrier protein]; (3R)-3-Hydroxybutanoyl-[acyl-carrier protein]; (3R)-3-Hydroxydecanoyl-[acyl-carrier protein]; (3R)-3-Hydroxyoctanoyl-[acyl-carrier protein]; (3R)-3-Hydroxypalmitoyl-[acyl-carrier protein]; (3R)-3-Hydroxytetradecanoyl-[acyl-carrier protein]; Dodecanoyl-[acyl-carrier protein]; Acetoacetyl-[acp]; Butyryl-[acp]; 3-Oxohexanoyl-[acp]; (3R)-3-Hydroxyhexanoyl-[acyl-carrier protein]; trans-Hex-2-enoyl-[acp]; Hexanoyl-[acp]; 3-Oxooctanoyl-[acp]; trans-Oct-2-enoyl-[acp]; Octanoyl-[acp]; 3-Oxodecanoyl-[acp]; trans-Dec-2-enoyl-[acp]; Decanoyl-[acp]; 3-Oxododecanoyl-[acp]; (3R)-3-Hydroxydodecanoyl-[acyl-carrier protein]; trans-Dodec-2-enoyl-[acp]; 3-Oxotetradecanoyl-[acp]; trans-Tetradec-2-enoyl-[acp]; Tetradecanoyl-[acp]; 3-Oxohexadecanoyl-[acp]; trans-Hexadec-2-enoyl-[acp]; Hexadecanoyl-[acp]; Octanoic acid; Tetradecanoic acid; (9Z)-Hexadecenoic acid; 3-Oxostearoyl-[acp]; (3R)-3-Hydroxyoctadecanoyl-[acyl-carrier protein]; (2E)-Octadecenoyl-[acp]; Hexadecenoyl-[acyl-carrier protein]; Long-chain acyl-[acyl-carrier protein]; n-7 Unsaturated acyl-[acyl-carrier protein]

[Modules complete in this genome]
* beta-Oxidation, acyl-CoA synthesis (M00086)
* Fatty acid biosynthesis, initiation (M00082)
* Fatty acid biosynthesis, elongation (M00083)

[Related pathways]
* Citrate cycle (TCA cycle); Fatty acid degradation; Mycolic acid biosynthesis; beta-Alanine metabolism; Glycerolipid metabolism; Glycerophospholipid metabolism; Pyruvate metabolism; Lipoic acid metabolism
